# Propanoate metabolism - Mycolicibacterium fluoranthenivorans
KEGG pathway mflu00640
Organism: Mycolicibacterium fluoranthenivorans (Prokaryotes > Bacteria > Actinomycetota > Mycolicibacterium)
Projected from a reference pathway through KEGG orthologs, so not all of it need apply to this organism.
Only part of this genome's gene assignments is listed here.
Class: Metabolism > Carbohydrate metabolism

[Propanoyl-CoA metabolism, propanoyl-CoA => succinyl-CoA (module M00741, partly present)]
(1) Propanoyl-CoA => (S)-Methylmalonyl-CoA. ATP + Propanoyl-CoA + HCO3- <=> ADP + Orthophosphate + (S)-Methylmalonyl-CoA (R01859, EC 6.4.1.3). Catalysed by propionyl-CoA/long-chain acyl-CoA carboxylase carboxyl transferase subunit: HZU40_12640.
(2) (S)-Methylmalonyl-CoA <=> (R)-Methylmalonyl-CoA. (R)-Methylmalonyl-CoA <=> (S)-Methylmalonyl-CoA (R02765, EC 5.1.99.1). Catalysed by methylmalonyl-CoA/ethylmalonyl-CoA epimerase: mce (HZU40_27640).
(3) (R)-Methylmalonyl-CoA <=> Succinyl-CoA (R00833, EC 5.4.99.2). Catalysed by methylmalonyl-CoA mutase: mutA (HZU40_18825), scpA (HZU40_18830).

[Further reactions]
* Propenoyl-CoA <=> 3-Hydroxypropionyl-CoA. 3-Hydroxypropionyl-CoA <=> Propenoyl-CoA + H2O (R03045, EC 4.2.1.17). Catalysed by enoyl-CoA hydratase: HZU40_26455, HZU40_29430; 3-hydroxyacyl-CoA dehydrogenase / enoyl-CoA hydratase / 3-hydroxybutyryl-CoA epimerase: HZU40_31710.
* 3-Oxopropanoate => Acetyl-CoA. 3-Oxopropanoate + CoA + NAD+ <=> Acetyl-CoA + CO2 + NADH + H+ (R00705, EC 1.2.1.18, 1.2.1.27). Catalysed by malonate-semialdehyde dehydrogenase (acetylating) / methylmalonate-semialdehyde dehydrogenase: HZU40_04505.
* 3-Oxopropanoate => Acetyl-CoA. 3-Oxopropanoate + CoA + NADP+ <=> Acetyl-CoA + CO2 + NADPH + H+ (R00706, EC 1.2.1.18). Catalysed by malonate-semialdehyde dehydrogenase (acetylating) / methylmalonate-semialdehyde dehydrogenase: HZU40_04505.
* (Z)-But-2-ene-1,2,3-tricarboxylate <=> (2S,3R)-3-Hydroxybutane-1,2,3-tricarboxylate. (2S,3R)-3-Hydroxybutane-1,2,3-tricarboxylate <=> (Z)-But-2-ene-1,2,3-tricarboxylate + H2O (R04425, EC 4.2.1.99). Catalysed by aconitate hydratase A / 2-methylisocitrate dehydratase: HZU40_18750.
* (2S,3R)-3-Hydroxybutane-1,2,3-tricarboxylate <=> Succinate. (2S,3R)-3-Hydroxybutane-1,2,3-tricarboxylate <=> Pyruvate + Succinate (R00409, EC 4.1.3.30). Catalysed by methylisocitrate lyase: prpB (HZU40_07395).
* Propanoyl phosphate <=> Propanoyl-CoA. Propanoyl-CoA + Orthophosphate <=> Propanoyl phosphate + CoA (R00921, EC 2.3.1.8). Catalysed by phosphate acetyltransferase: pta (HZU40_08260).
* Thiamin diphosphate + 2-Oxobutanoate => 2-(alpha-Hydroxypropyl)thiamine diphosphate. 2-Oxobutanoate + Thiamin diphosphate <=> 2-(alpha-Hydroxypropyl)thiamine diphosphate + CO2 (R10996, EC 1.2.4.4). Catalysed by 2-oxoisovalerate dehydrogenase E1 component subunit alpha: pdhA (HZU40_26470).
* 2-(alpha-Hydroxypropyl)thiamine diphosphate + Enzyme N6-(lipoyl)lysine <=> Enzyme N6-(S-propyldihydrolipoyl)lysine + Thiamin diphosphate (R10997, EC 1.2.4.4). Catalysed by 2-oxoisovalerate dehydrogenase E1 component subunit alpha: pdhA.
* Enzyme N6-(dihydrolipoyl)lysine => Enzyme N6-(lipoyl)lysine. Enzyme N6-(dihydrolipoyl)lysine + NAD+ <=> Enzyme N6-(lipoyl)lysine + NADH + H+ (R07618, EC 1.8.1.4). Catalysed by dihydrolipoyl dehydrogenase: lpdA (HZU40_08770).
* Propanoate <=> Propanoyl phosphate. ATP + Propanoate <=> ADP + Propanoyl phosphate (R01353, EC 2.7.2.1). Catalysed by acetate kinase: HZU40_08265.
* Propenoyl-CoA => Propanoyl-CoA. Propanoyl-CoA + NADP+ <=> Propenoyl-CoA + NADPH + H+ (R00919, EC 1.3.1.-). Catalysed by acrylyl-CoA reductase (NADPH): HZU40_02635.
* beta-Alanine <=> 3-Oxopropanoate. beta-Alanine + 2-Oxoglutarate <=> 3-Oxopropanoate + L-Glutamate (R00908, EC 2.6.1.19). Catalysed by 4-aminobutyrate aminotransferase / (S)-3-amino-2-methylpropionate transaminase / 5-aminovalerate transaminase: gabT (HZU40_06120), gabT (HZU40_17920).
* (S)-Methylmalonate semialdehyde => Propanoyl-CoA. (S)-Methylmalonate semialdehyde + CoA + NAD+ <=> Propanoyl-CoA + CO2 + NADH + H+ (R00935, EC 1.2.1.27). Catalysed by malonate-semialdehyde dehydrogenase (acetylating) / methylmalonate-semialdehyde dehydrogenase: HZU40_04505.
* Succinate <=> Succinyl-CoA. ATP + Succinate + CoA <=> ADP + Orthophosphate + Succinyl-CoA (R00405, EC 6.2.1.5). Catalysed by succinyl-CoA synthetase alpha subunit: sucD (HZU40_30490); succinyl-CoA synthetase beta subunit: sucC (HZU40_30495).

[Modules complete in this genome]
* Methylcitrate cycle (M00982)
